TCA cycle variation V (plant)

Organism: Zea mays NC358
Source: MaizeGDB_E2P2_NC358 E2P2 pathway table (computationally predicted pathway/genome database)

Reaction steps:
1. (S)-malate + NAD+ => pyruvate + CO2 + NADH (EC 1.1.1.38; 1.1.1.39-RXN)
   enzyme: malate dehydrogenase (oxaloacetate-decarboxylating), encoded by Zm00037ab222880, Zm00037ab326310
   follows step 10
2. pyruvate + coenzyme A + NAD+ => acetyl-CoA + CO2 + NADH (EC 1.2.1; PYRUVDEH-RXN)
   no enzyme is linked to this step in the database
3. acetyl-CoA + H2O + oxaloacetate => citrate + coenzyme A + H+ (EC 2.3.3.3, 2.3.3.16, 2.3.3.1; CITSYN-RXN)
   enzyme: citrate (Re)-synthase, encoded by Zm00037ab208360, Zm00037ab208370, Zm00037ab239250, Zm00037ab242220
   follows step 11
4. citrate <=> cis-aconitate + H2O (EC 4.2.1.3; ACONITATEDEHYDR-RXN)
   no enzyme is linked to this step in the database
5. cis-aconitate + H2O <=> D-threo-isocitrate (EC 4.2.1.3; ACONITATEHYDR-RXN)
   no enzyme is linked to this step in the database
6. NAD+ + D-threo-isocitrate => 2-oxoglutarate + NADH + CO2 (EC 1.1.1.286, 1.1.1.41; ISOCITRATE-DEHYDROGENASE-NAD+-RXN)
   enzyme: isocitrate--homoisocitrate dehydrogenase, encoded by Zm00037ab129270, Zm00037ab185110, Zm00037ab224890, Zm00037ab248880, Zm00037ab336910, Zm00037ab361200, Zm00037ab429810
7. 2-oxoglutarate + coenzyme A + NAD+ => succinyl-CoA + CO2 + NADH (EC 1.2.1.105; 2OXOGLUTARATEDEH-RXN)
   no enzyme is linked to this step in the database
8. succinyl-CoA + ADP + phosphate <=> succinate + coenzyme A + ATP (EC 6.2.1.5; SUCCCOASYN-RXN)
   enzyme: succinate--CoA ligase (ADP-forming), encoded by Zm00037ab107590, Zm00037ab174820, Zm00037ab186360, Zm00037ab250310, Zm00037ab281840, Zm00037ab329680
9. a ubiquinone + succinate [in] => a ubiquinol + fumarate [in] (EC 1.3.5.1; SUCCINATE-DEHYDROGENASE-UBIQUINONE-RXN; location: inner membrane (sensu Gram-negative Bacteria))
   enzyme: succinate dehydrogenase, encoded by Zm00037ab044980, Zm00037ab097190, Zm00037ab098610, Zm00037ab117980, Zm00037ab174470, Zm00037ab223340, Zm00037ab231750, Zm00037ab264690, Zm00037ab295310, Zm00037ab297990, Zm00037ab303920, Zm00037ab379200
10. fumarate + H2O <=> (S)-malate (EC 4.2.1.2; FUMHYDR-RXN)
   enzyme: fumarate hydratase, encoded by Zm00037ab016600, Zm00037ab166750, Zm00037ab253530, Zm00037ab285070, Zm00037ab285080, Zm00037ab293310, Zm00037ab313070, Zm00037ab313410
11. (S)-malate + NAD+ <=> oxaloacetate + NADH + H+ (EC 1.1.1.37; MALATE-DEH-RXN)
   enzyme: (S)-malate dehydrogenase (NAD(+), oxaloacetate-forming), encoded by Zm00037ab041410, Zm00037ab045990, Zm00037ab059250, Zm00037ab074740, Zm00037ab134790, Zm00037ab155830, Zm00037ab159220, Zm00037ab180710, Zm00037ab223940, Zm00037ab295650, Zm00037ab300870, Zm00037ab308810, Zm00037ab332490, Zm00037ab348140, Zm00037ab426130

Genes (54): Zm00037ab222880, Zm00037ab326310, Zm00037ab208360, Zm00037ab208370, Zm00037ab239250, Zm00037ab242220, Zm00037ab129270, Zm00037ab185110, Zm00037ab224890, Zm00037ab248880, Zm00037ab336910, Zm00037ab361200, Zm00037ab429810, Zm00037ab107590, Zm00037ab174820, Zm00037ab186360, Zm00037ab250310, Zm00037ab281840, Zm00037ab329680, Zm00037ab044980, Zm00037ab097190, Zm00037ab098610, Zm00037ab117980, Zm00037ab174470, Zm00037ab223340, Zm00037ab231750, Zm00037ab264690, Zm00037ab295310, Zm00037ab297990, Zm00037ab303920, Zm00037ab379200, Zm00037ab016600, Zm00037ab166750, Zm00037ab253530, Zm00037ab285070, Zm00037ab285080, Zm00037ab293310, Zm00037ab313070, Zm00037ab313410, Zm00037ab041410, Zm00037ab045990, Zm00037ab059250, Zm00037ab074740, Zm00037ab134790, Zm00037ab155830, Zm00037ab159220, Zm00037ab180710, Zm00037ab223940, Zm00037ab295650, Zm00037ab300870, Zm00037ab308810, Zm00037ab332490, Zm00037ab348140, Zm00037ab426130

Identifier: PWYQT-4481
Synonyms: TCA; TCA cycle -- aerobic respiration; tricarboxylic acid cycle; citric acid cycle
Pathway class: TCA cycle
Linked pathways: pyruvate -> glycolysis IV (plant cytosol)
Evidence in the reference record: experimental
References: PMID 18223148, 20133948, 20528775, 16659908, 4337262, 7294802, 4318476

Summary (from the reference record of this pathway):
General Background The TCA pathway is a catabolic pathway of aerobic respiration. It generates energy and reducing power. Respiration is an ATP-generating process in which compounds act as electron donors through a chain of electron transfer to electron acceptors. Aerobic respiration uses oxygen as the final acceptor. Anaerobic respiration uses several organic compounds as acceptors such as fumarate, nitrate and hydrogen. During the chain of electron transfer, protons (H+) are transported outside the cytoplasmic membrane, generating a proton motive force (PMF). Upon passage of protons back into the cytoplasm, the PMF energy is captured as ATP, catalyzed by a multisubunit ATPase [PMID 15134745]. About This Pathway One of the main differences between the eukaryotic TCA cycles (including the one described in this pathway) and the prokaryotic TCA cycle is that the later contains an alternative route between malate and oxaloacetate, catalyzed by the enzyme malate:quinone oxidoreductase (EC 1.1.99.16). That enzyme is found in some bacteria, but is absence from most eukaryotes, in which the reaction is catalyzed only by the mitochondrial malate dehydrogenase (EC 1.1.1.37). Another difference concerns the enzyme isocitrate dehydrogenase. Prokaryotes possess only an isocitrate dehydrogenase (NADP-dependent) form, which supports both respiration via the TCA cycle and glutamate biosynthesis for anabolic reactions. Eukaryotes, on the other hand, have two types of the enzyme - NADP-dependent forms (EC 1.1.1.42) and NAD-dependent forms (EC 1.1.1.41). It has been shown that the NADP-dependent enzymes are involved primarily in glutamate biosynthesis, while the NAD-dependent enzymes are involved in respiration [PMID 2198251]. This pathway has an additional reaction which distinguishes it from the standard eukaryotic TCA cycle. In the other eukaryotic pathway, and also shown here, malate can cycle through the pathway first by being transformed into oxaloacetate and then citrate through the activities of malate dehydrogenase and citrate synthase. The acetyl-CoA that is used by citrate synthase is typically assumed to be derived from pyruvate that comes from glycolysis. However, in this pathway variant, the NAD-dependent malic enzymes provide an alternative source of pyruvate via oxidative decarboxylation of malate [PMID 18223148, 20528775, 7294802]. The malate is shown here as being derived from the TCA cycle, however, it can also enter the pathway from vacuolar malate reserves [PMID 18223148, 20528775]. Experiments in corn suggest that this alternative source of TCA intermediates may be especially important under conditions of high energy demand when pyruvate transport is limiting. Under these circumstances, malate can be rapidly transported into the mitochondria and can replenish pyruvate supplies [PMID 16659908]. In animal mitochondria, exogenous malate is not readily oxidized [PMID 7294802].
